Glycerophospholipid metabolism in Gluconacetobacter aggeris

Class: Membrane lipid metabolism. Proteins placed by automatic annotation (unreviewed entries).

Member: glycerol-3-phosphate dehydrogenase [NAD(P)(+)] (EC 1.1.1.94); glycerol-3-phosphate dehydrogenase (NAD(+)) (EC 1.1.1.8). Genes: gpsA (HLH36_05530, A0A7W4IS85)
  sn-glycerol 3-phosphate + NAD(+) = dihydroxyacetone phosphate + NADH + H(+) [RHEA:11092]
  sn-glycerol 3-phosphate + NADP(+) = dihydroxyacetone phosphate + NADPH + H(+) [RHEA:11096]
